Organism: Miscanthus sinensis
Source: MapMan bin assignment (PLAZA 5.0)

Genes assigned to this bin (7):
MisinT139600, Misin08G204300, Misin01G205000, Misin11G139700, Misin07G539800, Misin02G192000, Misin07G410000

MapMan bin: Cell wall organisation > cutin and suberin > cuticular lipid formation > alkane-forming pathway > CER1-CER3 alkane-forming complex > aldehyde decarbonylase component CER1
Identifier: 21.9.1.7.1.1
Parent bin: Cell wall organisation > cutin and suberin > cuticular lipid formation > alkane-forming pathway > CER1-CER3 alkane-forming complex
